L-methionine biosynthesis via salvage pathway in Metarhizium rileyi

Class: Amino-acid biosynthesis. Proteins placed by automatic annotation (unreviewed entries).

Sub-pathway: S-methyl-5-thio-alpha-D-ribose 1-phosphate from S-methyl-5'-thioadenosine (phosphorylase route)
Step 1 of 1: S-methyl-5'-thioadenosine phosphorylase (EC 2.4.2.28). Genes: NOR_01025 (A0A162I067)
  S-methyl-5'-thioadenosine + phosphate = 5-(methylsulfanyl)-alpha-D-ribose 1-phosphate + adenine [RHEA:11852]

Sub-pathway: L-methionine from S-methyl-5-thio-alpha-D-ribose 1-phosphate
Step 1 of 6: S-methyl-5-thioribose-1-phosphate isomerase (EC 5.3.1.23). Genes: MRI1 (NOR_04284, A0A167ED10)
  5-(methylsulfanyl)-alpha-D-ribose 1-phosphate = 5-(methylsulfanyl)-D-ribulose 1-phosphate [RHEA:19989]
Step 2 of 6: methylthioribulose 1-phosphate dehydratase (EC 4.2.1.109). Genes: MDE1 (NOR_01901, A0A167I451)
  5-(methylsulfanyl)-D-ribulose 1-phosphate = 5-methylsulfanyl-2,3-dioxopentyl phosphate + H2O [RHEA:15549]
Step 3 of 6: acireductone synthase (EC 3.1.3.77). Genes: UTR4 (NOR_07181, A0A166Z2H7)
  5-methylsulfanyl-2,3-dioxopentyl phosphate + H2O = 1,2-dihydroxy-5-(methylsulfanyl)pent-1-en-3-one + phosphate [RHEA:21700]
Step 5 of 6: acireductone dioxygenase (Ni(2+)-requiring) (EC 1.13.11.53); acireductone dioxygenase (Fe(2+)-requiring) (EC 1.13.11.54). Genes: ADI1 (NOR_03669, A0A167F862)
  1,2-dihydroxy-5-(methylsulfanyl)pent-1-en-3-one + O2 = 3-(methylsulfanyl)propanoate + CO + formate + 2 H(+) [RHEA:14161]
  1,2-dihydroxy-5-(methylsulfanyl)pent-1-en-3-one + O2 = 4-methylsulfanyl-2-oxobutanoate + formate + 2 H(+) [RHEA:24504]
